L-proline degradation into L-glutamate in Hymenobacter taeanensis

Class: Amino-acid degradation. Proteins placed by automatic annotation (unreviewed entries).

Sub-pathway: L-glutamate from L-proline
Step 2 of 2: L-glutamate gamma-semialdehyde dehydrogenase (EC 1.2.1.88). Genes: pruA (HMJ29_10275, A0A6M6BFD2)
  L-glutamate 5-semialdehyde + NAD(+) + H2O = L-glutamate + NADH + 2 H(+) [RHEA:30235]
